MapMan bin: Protein translocation > mitochondrion > inner mitochondrion membrane TIM translocation system
Species: Chondrus crispus
Database: MapMan bin assignment (Mercator4 X4, Ensembl Plants 39)
Identifier: 23.2.3
Parent bin: Protein translocation > mitochondrion
Child terms with annotated genes: Protein translocation > mitochondrion > inner mitochondrion membrane TIM translocation system > Tim44 component (1); Protein translocation > mitochondrion > inner mitochondrion membrane TIM translocation system > Tim17 component (1); Protein translocation > mitochondrion > inner mitochondrion membrane TIM translocation system > Tim23 component (2); Protein translocation > mitochondrion > inner mitochondrion membrane TIM translocation system > Tim50 component (1)

Protein translocation > mitochondrion > inner mitochondrion membrane TIM translocation system > Tim44 component (1):
- CHC_T00002266001 (hypothetical protein)

Protein translocation > mitochondrion > inner mitochondrion membrane TIM translocation system > Tim17 component (1):
- CHC_T00007486001 (hypothetical protein)

Protein translocation > mitochondrion > inner mitochondrion membrane TIM translocation system > Tim23 component (2):
- CHC_T00005238001 (hypothetical protein)
- CHC_T00005559001 (hypothetical protein)

Protein translocation > mitochondrion > inner mitochondrion membrane TIM translocation system > Tim50 component (1):
- CHC_T00002786001 (hypothetical protein)
